Dimethylallyl diphosphate biosynthesis in Rotaria sordida

Class: Isoprenoid biosynthesis. Proteins placed by automatic annotation (unreviewed entries).

Sub-pathway: dimethylallyl diphosphate from isopentenyl diphosphate
Step 1 of 1: isopentenyl-diphosphate Delta-isomerase (EC 5.3.3.2). Genes: JXQ802_LOCUS21470 (A0A814SBR8), JXQ802_LOCUS21742 (A0A814SPQ8)
  isopentenyl diphosphate = dimethylallyl diphosphate [RHEA:23284]
